Peptidoglycan biosynthesis in Rubinisphaera italica

Class: Cell wall biogenesis. Proteins placed by automatic annotation (unreviewed entries).

Member: D-alanine--D-alanine ligase (EC 6.3.2.4). Genes: ddl (Pan54_25490, A0A5C5XJ57)
  2 D-alanine + ATP = D-alanyl-D-alanine + ADP + phosphate + H(+) [RHEA:11224]
Member: UDP-N-acetylmuramate dehydrogenase (EC 1.3.1.98). Genes: murB (Pan54_26560, A0A5C5XGU3)
  UDP-N-acetyl-alpha-D-muramate + NADP(+) = UDP-N-acetyl-3-O-(1-carboxyvinyl)-alpha-D-glucosamine + NADPH + H(+) [RHEA:12248]
Member: UDP-N-acetylmuramoyl-L-alanine--D-glutamate ligase (EC 6.3.2.9). Genes: murD (Pan54_29730, A0A5C5XKA9)
  UDP-N-acetyl-alpha-D-muramoyl-L-alanine + D-glutamate + ATP = UDP-N-acetyl-alpha-D-muramoyl-L-alanyl-D-glutamate + ADP + phosphate + H(+) [RHEA:16429]
Member: UDP-N-acetylglucosamine 1-carboxyvinyltransferase (EC 2.5.1.7). Genes: murA (Pan54_02290, A0A5C5XC69)
  phosphoenolpyruvate + UDP-N-acetyl-alpha-D-glucosamine = UDP-N-acetyl-3-O-(1-carboxyvinyl)-alpha-D-glucosamine + phosphate [RHEA:18681]
Member: UDP-N-acetylmuramate--L-alanine ligase (EC 6.3.2.8). Genes: murC (Pan54_26570, A0A5C5XFY5)
  UDP-N-acetyl-alpha-D-muramate + L-alanine + ATP = UDP-N-acetyl-alpha-D-muramoyl-L-alanine + ADP + phosphate + H(+) [RHEA:23372]
Member: UDP-N-acetylmuramoyl-tripeptide--D-alanyl-D-alanine ligase (EC 6.3.2.10). Genes: murF (Pan54_23710, A0A5C5XHN0)
  D-alanyl-D-alanine + UDP-N-acetyl-alpha-D-muramoyl-L-alanyl-gamma-D-glutamyl-meso-2,6-diaminopimelate + ATP = UDP-N-acetyl-alpha-D-muramoyl-L-alanyl-gamma-D-glutamyl-meso-2,6-diaminopimeloyl-D-alanyl-D-alanine + ADP + phosphate + H(+) [RHEA:28374]
Member: phospho-N-acetylmuramoyl-pentapeptide-transferase (EC 2.7.8.13). Genes: mraY (Pan54_23350, A0A5C5XG19)
  UDP-N-acetyl-alpha-D-muramoyl-L-alanyl-gamma-D-glutamyl-meso-2,6-diaminopimeloyl-D-alanyl-D-alanine + di-trans,octa-cis-undecaprenyl phosphate = di-trans,octa-cis-undecaprenyl diphospho-N-acetyl-alpha-D-muramoyl-L-alanyl-D-glutamyl-meso-2,6-diaminopimeloyl-D-alanyl-D-alanine + UMP [RHEA:28386]
Member: undecaprenyldiphospho-muramoylpentapeptide beta-N-acetylglucosaminyltransferase (EC 2.4.1.227). Genes: murG (Pan54_18600, A0A5C5XG20)
  di-trans,octa-cis-undecaprenyl diphospho-N-acetyl-alpha-D-muramoyl-L-alanyl-D-glutamyl-meso-2,6-diaminopimeloyl-D-alanyl-D-alanine + UDP-N-acetyl-alpha-D-glucosamine = di-trans,octa-cis-undecaprenyl diphospho-[N-acetyl-alpha-D-glucosaminyl-(1->4)]-N-acetyl-alpha-D-muramoyl-L-alanyl-D-glutamyl-meso-2,6-diaminopimeloyl-D-alanyl-D-alanine + UDP + H(+) [RHEA:31227]
Other members. Genes: murJ (Pan54_01480, A0A5C5XBZ6), murE (Pan54_23720, A0A5C5XEX3), ykuD (Pan54_49380, A0A5C5XLW0)
